Pathway: Glyoxylate and dicarboxylate metabolism - Sulfurospirillum halorespirans
KEGG pathway shal00630
Organism: Sulfurospirillum halorespirans (Prokaryotes > Bacteria > Campylobacterota > Sulfurospirillum)
Genes are placed on KEGG's reference pathway by orthology. The organism may not use every step.
Class: Metabolism > Carbohydrate metabolism

Glyoxylate cycle (module M00012, partly present):
Step 1: Acetyl-CoA + Oxaloacetate <=> Citrate. Citrate + CoA <=> Acetyl-CoA + H2O + Oxaloacetate (R00351, EC 2.3.3.1). Catalysed by citrate synthase: SHALO_2931.
Step 2: Citrate <=> cis-Aconitate. Citrate <=> cis-Aconitate + H2O (R01325, EC 4.2.1.3). Catalysed by aconitate hydratase 2 / 2-methylisocitrate dehydratase: SHALO_1559.
Step 3: cis-Aconitate <=> Isocitrate. Isocitrate <=> cis-Aconitate + H2O (R01900, EC 4.2.1.3). Catalysed by aconitate hydratase 2 / 2-methylisocitrate dehydratase: SHALO_1559.
Step 4: Isocitrate => Glyoxylate. Reaction R00479. No gene is listed for this step.
Step 5: Acetyl-CoA + Glyoxylate <=> (S)-Malate. (S)-Malate + CoA <=> Acetyl-CoA + H2O + Glyoxylate (R00472, EC 2.3.3.9). Catalysed by malate synthase: SHALO_0137.
Step 6: (S)-Malate <=> Oxaloacetate. (S)-Malate + NAD+ <=> Oxaloacetate + NADH + H+ (R00342, EC 1.1.1.37). Catalysed by malate dehydrogenase: SHALO_1420.

Further reactions:
2-Phosphoglycolate => Glycolate. 2-Phosphoglycolate + H2O <=> Glycolate + Orthophosphate (R01334, EC 3.1.3.18). Catalysed by phosphoglycolate phosphatase: SHALO_1416, SHALO_2323, SHALO_2400.
Glycolate + Oxygen <=> Glyoxylate + Hydrogen peroxide (R00475, EC 1.1.3.15). Catalysed by glycolate dehydrogenase FAD-linked subunit: SHALO_1973; glycolate dehydrogenase iron-sulfur subunit: SHALO_0530.
Hydrogen peroxide => Oxygen. 2 Hydrogen peroxide <=> Oxygen + 2 H2O (R00009, EC 1.11.1.6). Catalysed by catalase: SHALO_2957.
Glycine => L-Serine. 5,10-Methylenetetrahydrofolate + Glycine + H2O <=> Tetrahydrofolate + L-Serine (R00945, EC 2.1.2.1). Catalysed by glycine hydroxymethyltransferase: SHALO_1065, SHALO_0745.
L-Glutamate => L-threo-3-Methylaspartate. L-threo-3-Methylaspartate <=> L-Glutamate (R00262, EC 5.4.99.1). Catalysed by methylaspartate mutase sigma subunit: SHALO_1755; methylaspartate mutase epsilon subunit: SHALO_1754.
Formate <=> CO2. Formate + NAD+ <=> H+ + CO2 + NADH (R00519, EC 1.17.1.9). Catalysed by formate dehydrogenase major subunit: SHALO_0052, SHALO_2657, SHALO_2684; formate dehydrogenase iron-sulfur subunit: SHALO_2656, SHALO_2683; formate dehydrogenase subunit gamma: SHALO_2655, SHALO_2682.
Glycolaldehyde <=> Glycolate. Glycolaldehyde + NAD+ + H2O <=> Glycolate + NADH + H+ (R01333, EC 1.2.1.21). Catalysed by lactaldehyde dehydrogenase / glycolaldehyde dehydrogenase: SHALO_1206.
Glycolate => Glyoxylate. Glycolate + Acceptor <=> Glyoxylate + Reduced acceptor (R00476, EC 1.1.99.14). Catalysed by glycolate dehydrogenase FAD-linked subunit: SHALO_1973; glycolate dehydrogenase iron-sulfur subunit: SHALO_0530.
L-Glutamate => L-Glutamine. ATP + L-Glutamate + Ammonia <=> ADP + Orthophosphate + L-Glutamine (R00253, EC 6.3.1.2). Catalysed by glutamine synthetase: SHALO_2045.
D-Glycerate => 2-Phospho-D-glycerate. D-Glycerate + ATP <=> 2-Phospho-D-glycerate + ADP (R08572, EC 2.7.1.165). Catalysed by glycerate 2-kinase: SHALO_2952.
Acetate => Acetyl-CoA. ATP + Acetate + CoA <=> AMP + Diphosphate + Acetyl-CoA (R00235, EC 6.2.1.1). Catalysed by acetyl-CoA synthetase: SHALO_1955.
(R,R)-Tartaric acid <=> Oxaloacetate. (R,R)-Tartaric acid <=> Oxaloacetate + H2O (R00339, EC 4.2.1.32). Catalysed by L(+)-tartrate dehydratase alpha subunit: SHALO_0014; L(+)-tartrate dehydratase beta subunit: SHALO_0015.
N-Formylderivatives => Formate. 10-Formyltetrahydrofolate + H2O <=> Formate + Tetrahydrofolate (R00944, EC 3.5.1.10). Catalysed by formyltetrahydrofolate deformylase: SHALO_1899.
N-Formylderivatives => Formate. L-Formylkynurenine + H2O <=> Formate + L-Kynurenine (R01959, EC 3.5.1.9). Catalysed by arylformamidase: SHALO_0826.

Compounds on the reference map, across all species:
Oxygen; CO2; Ammonia; Pyruvate; Acetyl-CoA; L-Glutamate; 2-Oxoglutarate; Hydrogen peroxide; Acetate; Oxaloacetate; Glycine; Succinate; Glyoxylate; Formate; L-Glutamine; L-Serine; Succinyl-CoA; Propanoyl-CoA; Glycerone phosphate; Butanoyl-CoA; (S)-Malate; Citrate; Glycolate; Hydroxypyruvate; 3-Phospho-D-glycerate; Oxalate; D-Glycerate; Glycolaldehyde; Isocitrate; Oxalyl-CoA; Acetoacetyl-CoA; cis-Aconitate; meso-Tartaric acid; 2-Phospho-D-glycerate; (S)-Methylmalonyl-CoA; Formyl-CoA; Crotonoyl-CoA; Pentanoyl-CoA; (R,R)-Tartaric acid; Dihydroxyfumarate; 2-Phosphoglycolate; 4-Hydroxy-2-oxoglutarate; 2-Hydroxy-3-oxopropanoate; D-Ribulose 1,5-bisphosphate; (R)-Methylmalonyl-CoA; Ethylene glycol; Mesaconate; 3-Ethylmalate; 3-Oxalomalate; 3-Propylmalate; Formyl phosphate; 2-Hydroxy-3-oxoadipate; 2-Hydroxy-3-oxosuccinate; trans-2,3-Epoxysuccinate; (R)-3-Hydroxybutanoyl-CoA; L-threo-3-Methylaspartate; L-Malyl-CoA; L-erythro-3-Methylmalyl-CoA; 2-Methylfumaryl-CoA; N-Formylderivatives; (2S)-Ethylmalonyl-CoA; (2S)-Methylsuccinyl-CoA; (2R)-Ethylmalonyl-CoA; D-Ribulose 1-phosphate

Related pathways:
Glycolysis / Gluconeogenesis; Citrate cycle (TCA cycle); Pentose phosphate pathway; Ascorbate and aldarate metabolism; Fatty acid degradation; Purine metabolism; Alanine, aspartate and glutamate metabolism; Glycine, serine and threonine metabolism; Pyruvate metabolism; Carbon fixation by Calvin cycle; Vitamin B6 metabolism; Nitrogen metabolism
